A KEGG organism pathway
Organism: Mycolicibacterium smegmatis MC2 155 (Prokaryotes > Bacteria > Actinomycetota > Mycolicibacterium)
Genes are placed on KEGG's reference pathway by orthology. The organism may not use every step.

Reaction sequence 1:
(1) Acetyl-CoA + Oxaloacetate <=> Citrate. Citrate + CoA <=> Acetyl-CoA + H2O + Oxaloacetate (R00351, EC 2.3.3.1, 2.3.3.5). Catalysed by citrate synthase: LJ00_20030, LJ00_28045, LJ00_28065; 2-methylcitrate synthase: LJ00_32850.
(2) Citrate <=> Isocitrate. Citrate <=> cis-Aconitate + H2O (R01325, EC 4.2.1.3). Catalysed by aconitate hydratase A / 2-methylisocitrate dehydratase: LJ00_05535, acnA (LJ00_15630). Then: Isocitrate <=> cis-Aconitate + H2O (R01900, EC 4.2.1.3). Catalysed by aconitate hydratase A / 2-methylisocitrate dehydratase: LJ00_05535, acnA. Alternatively: Citrate <=> Isocitrate (R01324, EC 4.2.1.3). Catalysed by aconitate hydratase A / 2-methylisocitrate dehydratase: LJ00_05535, acnA.
(3) Isocitrate => 2-Oxoglutarate. Isocitrate + NADP+ <=> Oxalosuccinate + NADPH + H+ (R01899, EC 1.1.1.42). Catalysed by isocitrate dehydrogenase: LJ00_08265. Then: Oxalosuccinate <=> 2-Oxoglutarate + CO2 (R00268, EC 1.1.1.42). Catalysed by isocitrate dehydrogenase: LJ00_08265. Alternatively: Isocitrate + NADP+ <=> 2-Oxoglutarate + CO2 + NADPH + H+ (R00267, EC 1.1.1.42). Catalysed by isocitrate dehydrogenase: LJ00_08265.
(4) 2-Oxoglutarate + Enzyme N6-(lipoyl)lysine => [Dihydrolipoyllysine-residue succinyltransferase] S-succinyldihydrolipoyllysine. 2-Oxoglutarate + Thiamin diphosphate <=> 3-Carboxy-1-hydroxypropyl-ThPP + CO2 (R00621, EC 1.2.4.2). Catalysed by multifunctional 2-oxoglutarate metabolism enzyme: kgd (LJ00_24970). Then: 3-Carboxy-1-hydroxypropyl-ThPP + Enzyme N6-(lipoyl)lysine <=> [Dihydrolipoyllysine-residue succinyltransferase] S-succinyldihydrolipoyllysine + Thiamin diphosphate (R03316, EC 1.2.4.2). Catalysed by multifunctional 2-oxoglutarate metabolism enzyme: kgd. Alternatively: 2-Oxoglutarate + Enzyme N6-(lipoyl)lysine <=> [Dihydrolipoyllysine-residue succinyltransferase] S-succinyldihydrolipoyllysine + CO2 (R01700, EC 1.2.4.2). Catalysed by multifunctional 2-oxoglutarate metabolism enzyme: kgd.
(5) [Dihydrolipoyllysine-residue succinyltransferase] S-succinyldihydrolipoyllysine <=> Succinyl-CoA + Enzyme N6-(dihydrolipoyl)lysine. Succinyl-CoA + Enzyme N6-(dihydrolipoyl)lysine <=> CoA + [Dihydrolipoyllysine-residue succinyltransferase] S-succinyldihydrolipoyllysine (R02570, EC 2.3.1.61). Catalysed by multifunctional 2-oxoglutarate metabolism enzyme: kgd.
(6) Enzyme N6-(dihydrolipoyl)lysine <=> Enzyme N6-(lipoyl)lysine. Enzyme N6-(dihydrolipoyl)lysine + NAD+ <=> Enzyme N6-(lipoyl)lysine + NADH + H+ (R07618, EC 1.8.1.4). Catalysed by dihydrolipoyl dehydrogenase: LJ00_04490.
  Alternative to steps 4-5: 2-Oxoglutarate <=> Succinyl-CoA. 2 Reduced ferredoxin + Succinyl-CoA + CO2 + 2 H+ <=> 2 Oxidized ferredoxin + 2-Oxoglutarate + CoA (R01197, EC 1.2.7.11, 1.2.7.3). Catalysed by 2-oxoglutarate/2-oxoacid ferredoxin oxidoreductase subunit alpha: LJ00_22980; 2-oxoglutarate/2-oxoacid ferredoxin oxidoreductase subunit beta: LJ00_22975.
(7) Succinyl-CoA <=> Succinate. ATP + Succinate + CoA <=> ADP + Orthophosphate + Succinyl-CoA (R00405, EC 6.2.1.5). Catalysed by succinyl-CoA synthetase alpha subunit: LJ00_27310; succinyl-CoA synthetase beta subunit: LJ00_27315.
(8) Succinate <=> Fumarate. Quinone + Succinate <=> Hydroquinone + Fumarate (R02164, EC 1.3.5.1). Catalysed by succinate dehydrogenase flavoprotein subunit: sdhA (LJ00_02080), LJ00_08345, LJ00_08455; succinate dehydrogenase iron-sulfur subunit: LJ00_02075, LJ00_08340; succinate dehydrogenase cytochrome b subunit: LJ00_08355; succinate dehydrogenase membrane anchor subunit: LJ00_08350.
(9) Fumarate <=> (S)-Malate. (S)-Malate <=> Fumarate + H2O (R01082, EC 4.2.1.2). Catalysed by fumarate hydratase, class I: LJ00_14855; fumarate hydratase, class II: aspA (LJ00_25915).
(10) (S)-Malate => Oxaloacetate. (S)-Malate + Quinone <=> Oxaloacetate + Hydroquinone (R00361, EC 1.1.5.4). Catalysed by malate dehydrogenase (quinone): LJ00_13005.

Reaction sequence 2:
(1) Pyruvate + Thiamin diphosphate => 2-(alpha-Hydroxyethyl)thiamine diphosphate. Pyruvate + Thiamin diphosphate <=> 2-(alpha-Hydroxyethyl)thiamine diphosphate + CO2 (R00014, EC 1.2.4.1). Catalysed by pyruvate dehydrogenase E1 component: LJ00_21425.
(2) 2-(alpha-Hydroxyethyl)thiamine diphosphate + Enzyme N6-(lipoyl)lysine <=> [Dihydrolipoyllysine-residue acetyltransferase] S-acetyldihydrolipoyllysine + Thiamin diphosphate (R03270, EC 1.2.4.1). Catalysed by pyruvate dehydrogenase E1 component: LJ00_21425.
(3) [Dihydrolipoyllysine-residue acetyltransferase] S-acetyldihydrolipoyllysine <=> Acetyl-CoA + Enzyme N6-(dihydrolipoyl)lysine. Acetyl-CoA + Enzyme N6-(dihydrolipoyl)lysine <=> CoA + [Dihydrolipoyllysine-residue acetyltransferase] S-acetyldihydrolipoyllysine (R02569, EC 2.3.1.12). Catalysed by pyruvate dehydrogenase E2 component (dihydrolipoyllysine-residue acetyltransferase): LJ00_21230.
  Alternative to steps 1-3: Pyruvate => Acetyl-CoA. Pyruvate + CoA + NAD+ <=> Acetyl-CoA + CO2 + NADH + H+ (R00209, EC 1.2.1.104). Catalysed by pyruvate dehydrogenase E1 component: LJ00_21425; dihydrolipoyl dehydrogenase: LJ00_04490; pyruvate dehydrogenase E2 component (dihydrolipoyllysine-residue acetyltransferase): LJ00_21230. Alternatively: 2 Reduced ferredoxin + Acetyl-CoA + CO2 + 2 H+ <=> 2 Oxidized ferredoxin + Pyruvate + CoA (R01196, EC 1.2.7.11). Catalysed by 2-oxoglutarate/2-oxoacid ferredoxin oxidoreductase subunit alpha: LJ00_22980; 2-oxoglutarate/2-oxoacid ferredoxin oxidoreductase subunit beta: LJ00_22975.
(4) Enzyme N6-(dihydrolipoyl)lysine <=> Enzyme N6-(lipoyl)lysine. Reaction R07618 (LJ00_04490), as in step 6 of reaction sequence 1.

Further reactions:
  Oxaloacetate => Phosphoenolpyruvate. GTP + Oxaloacetate <=> GDP + Phosphoenolpyruvate + CO2 (R00431, EC 4.1.1.32). Catalysed by phosphoenolpyruvate carboxykinase (GTP): LJ00_01280.
  Oxaloacetate => Phosphoenolpyruvate. ITP + Oxaloacetate <=> IDP + Phosphoenolpyruvate + CO2 (R00726, EC 4.1.1.32). Catalysed by phosphoenolpyruvate carboxykinase (GTP): LJ00_01280.
  Pyruvate => Oxaloacetate. ATP + Pyruvate + HCO3- <=> ADP + Orthophosphate + Oxaloacetate (R00344, EC 6.4.1.1). Catalysed by pyruvate carboxylase: LJ00_11995, LJ00_32855.

The pathway described above: Citrate cycle (TCA cycle) - Mycolicibacterium smegmatis MC2 155
KEGG pathway msb00020
Class: Metabolism > Carbohydrate metabolism

Modules complete in this genome:
  Citrate cycle, first carbon oxidation, oxaloacetate => 2-oxoglutarate (M00010)
  Citrate cycle, second carbon oxidation, 2-oxoglutarate => oxaloacetate (M00011)
  Gluconeogenesis, oxaloacetate => fructose-6P (M00003)
  Citrate cycle (TCA cycle, Krebs cycle) (M00009)
  Pyruvate oxidation, pyruvate => acetyl-CoA (M00307)
  Methylcitrate cycle (M00982)
